Organism: Prosthecobacter gellanilyticus. Proteins placed by automatic annotation (unreviewed entries).

Member: tRNA (guanine(46)-N(7))-methyltransferase (EC 2.1.1.33). Genes: trmB (BGE01nite_46920, A0A512MGC2)
  guanosine(46) in tRNA + S-adenosyl-L-methionine = N(7)-methylguanosine(46) in tRNA + S-adenosyl-L-homocysteine [RHEA:42708]

Pathway: N(7)-methylguanine-tRNA biosynthesis (trna modification) in Prosthecobacter gellanilyticus.
